Nucleotides and nucleic acids in Shewanella pealeana ATCC 700345
Subsystem of EMBL GEMs Shewanella pealeana ATCC 700345, a genome-scale metabolic model of Shewanella pealeana ATCC 700345. It holds 4 reactions and 1 gene.
The model file names no subsystems; reactions are grouped by the subsystem or pathway that their identifiers have in BiGG, VMH, KEGG or MetaCyc, so a group may be only a fragment of its pathway.

1. 3  nucleotidase  3  AMP (3NUCLE1), EC 3.1.3.6
   H2O + 3'-AMP => Adenosine + Phosphate  (cytosol)
   Genes: WP_012156871.1

2. 3  nucleotidase  3  UMP (3NUCLE2), EC 3.1.3.6
   H2O + 3'-UMP => Phosphate + Uridine  (cytosol)
   Genes: WP_012156871.1

3. 3  nucleotidase  3  cMP (3NUCLE3), EC 3.1.3.6
   H2O + 3'-cmp => Cytidine + Phosphate  (cytosol)
   Genes: WP_012156871.1

4. 3  nucleotidase  guanosine 3  phosphate (3NUCLE4), EC 3.1.3.6
   H2O + 3'-GMP => Guanosine + Phosphate  (cytosol)
   Genes: WP_012156871.1